Phytohormone action > gibberellin > perception and signal transduction
Oryza sativa Japonica Group, MapMan bin assignment (MapMan store resource 541)

Identifier: 11.6.2
Parent bin: Phytohormone action > gibberellin
Child terms with annotated genes: Phytohormone action > gibberellin > perception and signal transduction > receptor protein (GID1) (1); Phytohormone action > gibberellin > perception and signal transduction > signal transducer (DELLA) (4); Phytohormone action > gibberellin > perception and signal transduction > substrate adaptor of regulatory SCF ubiquitin ligase (SLY) (1)

Phytohormone action > gibberellin > perception and signal transduction > receptor protein (GID1) (1):
- LOC4338764 (gibberellin receptor GID1-like)

Phytohormone action > gibberellin > perception and signal transduction > signal transducer (DELLA) (4):
LOC107276343 LOC4325922 LOC4333860 LOC4339687

Phytohormone action > gibberellin > perception and signal transduction > substrate adaptor of regulatory SCF ubiquitin ligase (SLY) (1):
- LOC4331940 (F-box protein SNE)
